Sphingomonas abietis PAMB00755

Carbohydrate-active enzymes of this genome, by CAZy family (locus or protein name [GenBank protein]).
Taxonomy ID: 3012344
Lineage: cellular organisms; Bacteria; Pseudomonadati; Pseudomonadota; Alphaproteobacteria; Sphingomonadales; Sphingomonadaceae; Sphingomonas
Glycoside Hydrolases (GH) in 59 proteins; GlycosylTransferases (GT) in 57 proteins; Polysaccharide Lyases (PL) in 1 proteins; Carbohydrate Esterases (CE) in 3 proteins; Carbohydrate-Binding Modules (CBM) in 2 proteins

GH1 (1): PBT88_06270 [WBO23724.1]
GH2 (1): PBT88_13915 [WBO21281.1]
GH3 (8): PBT88_17575 [WBO21951.1]; PBT88_13540 [WBO21218.1]; PBT88_17600 [WBO21956.1]; PBT88_18025 (NagZ) [WBO22033.1]; PBT88_03240 [WBO23168.1]; PBT88_13940 [WBO21286.1]; PBT88_01350 (BglX) [WBO22827.1]; PBT88_11765 [WBO24621.1]
GH5 (1): PBT88_11580 [WBO20853.1]
GH13 (1): PBT88_10770 [WBO20700.1]
GH15 (2): PBT88_09000 [WBO24220.1]; PBT88_14390 [WBO24655.1]
GH18+CE4+GT2 (1): PBT88_18135 [WBO22054.1]
GH20 (1): PBT88_17075 [WBO21858.1]
GH23 (5): PBT88_08685 [WBO24163.1]; PBT88_18535 [WBO22126.1]; PBT88_09450 [WBO24297.1]; PBT88_06565 [WBO23781.1]; PBT88_14990 [WBO21478.1]
GH27 (2): PBT88_09045 [WBO24229.1]; PBT88_15450 [WBO24666.1]
GH28 (1): PBT88_14275 [WBO21346.1]
GH29 (1): PBT88_12445 [WBO21014.1]
GH31 (5): PBT88_10780 [WBO24612.1]; PBT88_04580 [WBO24557.1]; PBT88_00480 [WBO22666.1]; PBT88_01310 [WBO22819.1]; PBT88_12450 [WBO21015.1]
GH35 (2): PBT88_01395 [WBO22836.1]; PBT88_12455 [WBO21016.1]
GH37 (1): PBT88_16095 (TreF) [WBO21678.1]
GH39 (1): PBT88_15380 [WBO21550.1]
GH43 (2): PBT88_15460 [WBO24667.1]; PBT88_11275 [WBO20795.1]
GH43+CBM91 (1): PBT88_15385 [WBO21551.1]
GH47 (1): PBT88_14485 [WBO21387.1]
GH51 (1): PBT88_15445 [WBO21562.1]
GH74 (1): PBT88_15355 [WBO21545.1]
GH92 (2): PBT88_12580 [WBO21040.1]; PBT88_18655 [WBO22146.1]
GH97 (1): PBT88_13890 [WBO21276.1]
GH102 (1): PBT88_05545 [WBO23592.1]
GH103 (1): PBT88_08875 [WBO24596.1]
GH106 (1): PBT88_17520 [WBO21940.1]
GH108 (1): PBT88_04030 [WBO23313.1]
GH130 (4): PBT88_04755 [WBO23444.1]; PBT88_17050 [WBO21853.1]; PBT88_09330 [WBO24277.1]; PBT88_09070 [WBO24233.1]
GH142 (1): PBT88_15440 [WBO21561.1]
GH144 (1): PBT88_11770 [WBO20889.1]
GH146 (1): PBT88_11290 [WBO20797.1]
GH186 (1): PBT88_04635 [WBO23421.1]
GHnc (4): PBT88_16285 [WBO21710.1]; PBT88_19565 [WBO22314.1]; PBT88_17795 [WBO21990.1]; PBT88_07365 [WBO23919.1]
GT1 (2): PBT88_11590 (fragment) [WBO20855.1]; PBT88_11585 (fragment) [WBO20854.1]
GT2 (12): PBT88_14640 [WBO21414.1]; PBT88_15215 [WBO21519.1]; PBT88_11415 [WBO20820.1]; PBT88_11470 [WBO20831.1]; PBT88_04630 (MdoH) [WBO23420.1]; PBT88_00485 [WBO22667.1]; PBT88_11440 [WBO20825.1]; PBT88_12220 [WBO20971.1]; PBT88_00635 [WBO22695.1]; PBT88_02325 [WBO22997.1]; PBT88_08260 [WBO24089.1]; PBT88_01095 [WBO22782.1]
GT2+GT4 (1): PBT88_20220 [WBO22432.1]
GT4 (26): PBT88_08440 [WBO24121.1]; PBT88_00830 [WBO22731.1]; PBT88_16040 [WBO21670.1]; PBT88_11565 [WBO20850.1]; PBT88_15130 [WBO24664.1]; PBT88_11450 [WBO20827.1]; PBT88_11445 [WBO20826.1]; PBT88_06920 [WBO23846.1]; PBT88_18160 [WBO22059.1]; PBT88_09065 [WBO24232.1]; PBT88_11395 [WBO20816.1]; PBT88_11595 [WBO20856.1]; PBT88_00880 [WBO22741.1]; PBT88_11545 [WBO20846.1]; PBT88_18820 [WBO22178.1]; PBT88_00835 [WBO22732.1]; PBT88_18055 [WBO22038.1]; PBT88_15125 [WBO21504.1]; PBT88_00865 [WBO22738.1]; PBT88_15210 [WBO21518.1]; PBT88_11455 [WBO20828.1]; PBT88_11400 [WBO20817.1]; PBT88_00875 [WBO22740.1]; PBT88_02590 [WBO23045.1]; PBT88_19185 [WBO22244.1]; PBT88_03300 [WBO23179.1]
GT20 (1): PBT88_08995 (OtsA) [WBO24219.1]
GT21 (1): PBT88_02315 (HpnI) [WBO22995.1]
GT26 (1): PBT88_11570 [WBO20851.1]
GT28 (1): PBT88_04470 [WBO24556.1]
GT41 (1): PBT88_18520 [WBO22124.1]
GT51 (4): PBT88_03110 [WBO24537.1]; PBT88_00125 [WBO22601.1]; PBT88_03070 [WBO23137.1]; PBT88_14875 (MtgA) [WBO21458.1]
GT70 (1): PBT88_06970 [WBO23854.1]
GT102 (1): PBT88_05115 (fragment) [WBO23510.1]
GT107 (1): PBT88_02585 [WBO23044.1]
GTnc (2): PBT88_11505 [WBO20838.1]; PBT88_15240 [WBO21524.1]
PL38 (1): PBT88_16630 [WBO21776.1]
CE2 (1): PBT88_15390 (fragment) [WBO21552.1]
CE9 (1): PBT88_17095 (NagA) [WBO21861.1]
CBM50+CBM50 (1): PBT88_12790 [WBO21080.1]